oleate biosynthesis I (plants)

Organism: Citrullus lanatus subsp. vulgaris cv. Charleston Gray
Source: WatermelonCyc enzyme list, placed on PMN pathways by enzyme name (computationally predicted pathway/genome database)

Identifier: PWY-5147
Synonyms: stearoyl-ACP desaturation pathway
Pathway class: Oleate Biosynthesis
Part of: superpathway of fatty acid biosynthesis II (plant)
Linked pathways: a stearoyl-[acp] -> stearate biosynthesis II (bacteria and plants)
Evidence in the reference record: computational

Summary (from the reference record of this pathway):
In most plants, the primary products of the fatty acid biosynthesis pathway (fatty acid elongation -- saturated) are palmitoyl-ACP (16:0-ACP) and stearoyl-ACP (18:0-ACP) which give rise to the two commonly found saturated fatty acids palmitate (16:0) and stearate (18:0) respectively. In addition to saturated fatty acids, plants also produce a large amount of unsaturated fatty acids such as 16:1, 16:2, 16:3, 18:1, 18:2, and 18:3. Stearoyl-ACP desaturase (a delta9 desaturase) is ubiquitous to plants. It introduces the first double bond to stearoyl-ACP in generating oleoyl-ACP (18:1-ACP) which gives rise to oleate (18:1), the most common mono-unsaturated fatty acid. After free oleate and palmitate have been incorporated into lipids, additional double bounds are inserted to give rise to 16:1, 16:2, 16:3, 18:2, and 18:3 unsaturated fatty acids (glycolipid desaturation, phospholipid desaturation).

Reaction steps:
1. a stearoyl-[acp] + 2 reduced ferredoxin [iron-sulfur] cluster + dioxygen + 2 H+ => an oleoyl-[acp] + 2 oxidized ferredoxin [iron-sulfur] cluster + 2 H2O (EC 1.14.19.2; RXN-7903)
   enzyme: stearoyl-[acyl-carrier-protein] 9-desaturase, encoded by CLCG11G010030, CLCG08G006440, CLCG08G017170, CLCG08G017190
2. an oleoyl-[acp] + H2O => a soluble [acyl-carrier protein] + oleate + H+ (EC 3.1.2.14; 3.1.2.14-RXN)
   enzyme: Oleoyl-[acyl-carrier-protein] hydrolase, encoded by CLCG11G002660, CLCG06G010460, CLCG09G002340, CLCG01G006010, CLCG03G003910, CLCG09G008790
3. oleate + coenzyme A + ATP => oleoyl-CoA + AMP + diphosphate (EC 6.2.1.3; RXN-9644)
   enzyme: acyl-CoA synthetase, encoded by CLCG06G009150, CLCG11G015760, CLCG02G002980, CLCG07G015020, CLCG01G001900, CLCG05G005250, CLCG09G017750, CLCG10G011610

Genes (18): CLCG11G010030, CLCG08G006440, CLCG08G017170, CLCG08G017190, CLCG11G002660, CLCG06G010460, CLCG09G002340, CLCG01G006010, CLCG03G003910, CLCG09G008790, CLCG06G009150, CLCG11G015760, CLCG02G002980, CLCG07G015020, CLCG01G001900, CLCG05G005250, CLCG09G017750, CLCG10G011610
